Butanoate metabolism in Lachnospiraceae nov ERR2221266
Subsystem of AGORA2 Lachnospiraceae nov ERR2221266, a genome-scale metabolic model of Lachnospiraceae nov ERR2221266, version 2.01. It holds 4 reactions and 4 genes.
Reactions are grouped by the subsystem they have in other AGORA2 strains.

reaction | equation | compartment | EC | gene rule | PMID
acyl-CoA dehydrogenase (butanoyl-CoA) | crotonoyl-CoA(4-) + H+ + NADH <=> Butanoyl-CoA + NAD+ | cytoplasm | 1.3.8.1 | ERR2221266.contigs.RAST.CDS.1578 | -
Phosphate butyryltransferase (EC 2.3.1.19) | Butanoyl-CoA + phosphate <=> Butanoyl phosphate + CoA | cytoplasm | 2.3.1.19 | ERR2221266.contigs.RAST.CDS.1589 | -
Butyrate kinase, reversible | ATP + Butyrate <=> ADP + Butanoyl phosphate | cytoplasm | 2.7.2.7 | ERR2221266.contigs.RAST.CDS.1588 | -
acetoacetyl-CoA reductase reversible | Acetoacetyl-CoA + H+ + NADPH => (S)-3-hydroxybutanoyl-CoA(4-) + NADP+ | cytoplasm | - | ERR2221266.contigs.RAST.CDS.1577 | -